A KEGG organism pathway
Organism: Nitrospira japonica (Prokaryotes > Bacteria > Nitrospirota > Nitrospira)
Projected from a reference pathway through KEGG orthologs, so not all of it need apply to this organism.

Reaction sequence 1
Step 1: UDP-glucose => UDP-glucuronate. UDP-glucose + H2O + 2 NAD+ <=> UDP-glucuronate + 2 NADH + 2 H+ (R00286, EC 1.1.1.22). Catalysed by UDPglucose 6-dehydrogenase: rkpK (NSJP_0779).
Step 2: UDP-glucuronate <=> UDP-D-galacturonate (R01385, EC 5.1.3.6). Catalysed by UDP-glucuronate 4-epimerase: NSJP_0805.

Further reactions
- L-Gulonate <=> L-Gulono-1,4-lactone. L-Gulono-1,4-lactone + H2O <=> L-Gulonate (R02933, EC 3.1.1.17). Catalysed by gluconolactonase: NSJP_2855.

The pathway described above: Ascorbate and aldarate metabolism - Nitrospira japonica
KEGG pathway nja00053
Class: Metabolism > Carbohydrate metabolism

Modules complete in this genome
- UDP-GlcA/GalA biosynthesis, UDP-Glc => UDP-GlcA => UDP-GalA (M00999)
